Organism: Streptomonospora salina. Proteins placed by automatic annotation (unreviewed entries).

Sub-pathway: (S)-tetrahydrodipicolinate from L-aspartate
Step 1 of 4: aspartate kinase (EC 2.7.2.4). Genes: HNR25_002415 (A0A841E855)
  L-aspartate + ATP = 4-phospho-L-aspartate + ADP [RHEA:23776]
Step 2 of 4: aspartate-semialdehyde dehydrogenase (EC 1.2.1.11). Genes: asd (HNR25_002414, A0A841EC77)
  L-aspartate 4-semialdehyde + phosphate + NADP(+) = 4-phospho-L-aspartate + NADPH + H(+) [RHEA:24284]
Step 3 of 4: 4-hydroxy-tetrahydrodipicolinate synthase (EC 4.3.3.7). Genes: dapA (HNR25_000971, A0A841E9N0)
  L-aspartate 4-semialdehyde + pyruvate = (2S,4S)-4-hydroxy-2,3,4,5-tetrahydrodipicolinate + H2O + H(+) [RHEA:34171]
Step 4 of 4: 4-hydroxy-tetrahydrodipicolinate reductase (EC 1.17.1.8). Genes: dapB (HNR25_000976, A0A841E268)
  (S)-2,3,4,5-tetrahydrodipicolinate + NADP(+) + H2O = (2S,4S)-4-hydroxy-2,3,4,5-tetrahydrodipicolinate + NADPH + H(+) [RHEA:35331]
  (S)-2,3,4,5-tetrahydrodipicolinate + NAD(+) + H2O = (2S,4S)-4-hydroxy-2,3,4,5-tetrahydrodipicolinate + NADH + H(+) [RHEA:35323]

Sub-pathway: DL-2,6-diaminopimelate from LL-2,6-diaminopimelate
Step 1 of 1: diaminopimelate epimerase (EC 5.1.1.7). Genes: dapF (HNR25_000939, A0A841E7T7)
  (2S,6S)-2,6-diaminopimelate = meso-2,6-diaminopimelate [RHEA:15393]

Sub-pathway: L-lysine from DL-2,6-diaminopimelate
Step 1 of 1: diaminopimelate decarboxylase (EC 4.1.1.20). Genes: lysA (HNR25_001310, A0A841E8C0)
  meso-2,6-diaminopimelate + H(+) = L-lysine + CO2 [RHEA:15101]

Pathway: L-lysine biosynthesis via DAP pathway (amino-acid biosynthesis) in Streptomonospora salina.
